A KEGG organism pathway
Organism: Raoultibacter timonensis (Prokaryotes > Bacteria > Actinomycetota > Raoultibacter)
Derived from the reference map by orthology, which does not show that the pathway is active here.

[Interactions and regulation (reference wiring, genes placed by orthology)]
- iscS2/CE91St31_15430 [iscS] activates thiI.

[Genes]
- CE91St31_15430: cysteine desulfurase NifS [K04487; EC 2.8.1.7]
- iscS2 (CE91St31_26230): cysteine desulfurase IscS [K04487; EC 2.8.1.7]
- mnmA (CE91St31_26330): tRNA-specific 2-thiouridylase MnmA [K00566; EC 2.8.1.13]
- moaA (CE91St31_10780): GTP 3',8-cyclase [K03639; EC 4.1.99.22]
- moaC (CE91St31_10790): cyclic pyranopterin monophosphate synthase accessory protein [K03637; EC 4.6.1.17]
- thiI (CE91St31_17730): putative tRNA sulfurtransferase [K03151; EC 2.8.1.4]

The pathway described above: Sulfur relay system - Raoultibacter timonensis
KEGG pathway rts04122
Class: Genetic Information Processing > Folding, sorting and degradation
